Pathway: C5-Branched dibasic acid metabolism - Shewanella mangrovisoli
KEGG pathway smay00660
Organism: Shewanella mangrovisoli (Prokaryotes > Bacteria > other Gammaproteobacteria > Shewanella)
Projected from a reference pathway through KEGG orthologs, so not all of it need apply to this organism.
Class: Metabolism > Carbohydrate metabolism

## Isoleucine biosynthesis, pyruvate => 2-oxobutanoate (module M00535, partly present)
(1) Pyruvate => (R)-2-Methylmalate. Reaction R07399. No gene is listed for this step.
(2) (R)-2-Methylmalate <=> 2-Methylmaleate. (R)-2-Methylmalate <=> 2-Methylmaleate + H2O (R03896, EC 4.2.1.35). Catalysed by 3-isopropylmalate/(R)-2-methylmalate dehydratase large subunit: leuC (K0H60_18870); 3-isopropylmalate/(R)-2-methylmalate dehydratase small subunit: leuD (K0H60_18865).
(3) 2-Methylmaleate <=> D-erythro-3-Methylmalate. 2-Methylmaleate + H2O <=> D-erythro-3-Methylmalate (R03898, EC 4.2.1.35). Catalysed by 3-isopropylmalate/(R)-2-methylmalate dehydratase large subunit: leuC; 3-isopropylmalate/(R)-2-methylmalate dehydratase small subunit: leuD.
(4) D-erythro-3-Methylmalate <=> 2-Oxobutanoate. 2-Oxobutanoate + CO2 + NADH + H+ <=> D-erythro-3-Methylmalate + NAD+ (R00994, EC 1.1.1.85). Catalysed by 3-isopropylmalate dehydrogenase: leuB (K0H60_18875).

## Further reactions
  Pyruvate => (S)-2-Acetolactate. (S)-2-Acetolactate + CO2 <=> 2 Pyruvate (R00226, EC 2.2.1.6). Catalysed by acetolactate synthase I/II/III large subunit: ilvG (K0H60_02075), K0H60_11325; acetolactate synthase I/III small subunit: ilvN (K0H60_11330); acetolactate synthase II small subunit: ilvM (K0H60_02080).
  Itaconate <=> Itaconyl-CoA. ATP + Itaconate + CoA <=> ADP + Orthophosphate + Itaconyl-CoA (R02404, EC 6.2.1.5). Catalysed by succinyl-CoA synthetase alpha subunit: sucD (K0H60_08890); succinyl-CoA synthetase beta subunit: sucC (K0H60_08885).
